Pathway: Alanine, aspartate and glutamate metabolism - Mycolicibacterium madagascariense
KEGG pathway mmag00250
Organism: Mycolicibacterium madagascariense (Prokaryotes > Bacteria > Actinomycetota > Mycolicibacterium)
The steps and any description are KEGG's general ones. This genome's genes are matched to them by orthology.
Class: Metabolism > Amino acid metabolism

GABA (gamma-Aminobutyrate) shunt (module M00027, complete in this genome):
1) L-Glutamate => 4-Aminobutanoate. L-Glutamate <=> 4-Aminobutanoate + CO2 (R00261, EC 4.1.1.15). Catalysed by glutamate decarboxylase: MMAD_12470.
2) 4-Aminobutanoate <=> Succinate semialdehyde. 4-Aminobutanoate + 2-Oxoglutarate <=> Succinate semialdehyde + L-Glutamate (R01648, EC 2.6.1.19). Catalysed by 4-aminobutyrate aminotransferase / (S)-3-amino-2-methylpropionate transaminase / 5-aminovalerate transaminase: gabT (MMAD_24910).
3) Succinate semialdehyde => Succinate. Succinate semialdehyde + NAD+ + H2O <=> Succinate + NADH + H+ (R00713, EC 1.2.1.16). Catalysed by succinate-semialdehyde dehydrogenase / glutarate-semialdehyde dehydrogenase: MMAD_45180, MMAD_50980, ssdA (MMAD_55420). Alternatively: Succinate semialdehyde + NADP+ + H2O <=> Succinate + NADPH + H+ (R00714, EC 1.2.1.16, 1.2.1.79). Catalysed by succinate-semialdehyde dehydrogenase / glutarate-semialdehyde dehydrogenase: MMAD_45180, MMAD_50980, ssdA.

Further reactions:
* L-Glutamate <=> Ammonia + 2-Oxoglutarate. L-Glutamate + NAD+ + H2O <=> 2-Oxoglutarate + Ammonia + NADH + H+ (R00243, EC 1.4.1.2). Catalysed by glutamate dehydrogenase: gdh_2 (MMAD_38010).
* L-Glutamate <=> Ammonia + 2-Oxoglutarate. L-Glutamate + NADP+ + H2O <=> 2-Oxoglutarate + Ammonia + NADPH + H+ (R00248, EC 1.4.1.13). Catalysed by glutamate synthase (NADPH) large chain: MMAD_27140, MMAD_52290; glutamate synthase (NADPH) small chain: MMAD_27150, gltD (MMAD_52280).
* L-Glutamine + 2-Oxoglutarate => L-Glutamate. 2 L-Glutamate + NADP+ <=> L-Glutamine + 2-Oxoglutarate + NADPH + H+ (R00114, EC 1.4.1.13). Catalysed by glutamate synthase (NADPH) large chain: MMAD_27140, MMAD_52290; glutamate synthase (NADPH) small chain: MMAD_27150, gltD.
* L-Glutamate => L-Glutamine. ATP + L-Glutamate + Ammonia <=> ADP + Orthophosphate + L-Glutamine (R00253, EC 6.3.1.2). Catalysed by glutamine synthetase: glnA3 (MMAD_03360), MMAD_04010, MMAD_22360, MMAD_29030, glnA_1 (MMAD_29740), glnA_2 (MMAD_34840), glnA_3 (MMAD_34870), glnN (MMAD_37610), glnT (MMAD_50220).
* L-Glutamine => Ammonia + L-Glutamate. L-Glutamine + H2O <=> L-Glutamate + Ammonia (R00256, EC 3.5.1.2, 6.3.5.5). Catalysed by carbamoyl-phosphate synthase large subunit: carB (MMAD_25550); carbamoyl-phosphate synthase small subunit: carA (MMAD_25540); phosphoribosylformylglycinamidine synthase subunit PurQ / glutaminase: purQ (MMAD_47060).
* L-Glutamine => Carbamoyl phosphate. 2 ATP + L-Glutamine + HCO3- + H2O <=> 2 ADP + Orthophosphate + L-Glutamate + Carbamoyl phosphate (R00575, EC 6.3.5.5). Catalysed by carbamoyl-phosphate synthase large subunit: carB; carbamoyl-phosphate synthase small subunit: carA.
* L-Glutamine => D-Glucosamine 6-phosphate. L-Glutamine + D-Fructose 6-phosphate <=> L-Glutamate + D-Glucosamine 6-phosphate (R00768, EC 2.6.1.16). Catalysed by glutamine---fructose-6-phosphate transaminase (isomerizing): glmS (MMAD_12430), MMAD_35550.
* L-Glutamine => 5-Phosphoribosylamine. 5-Phosphoribosylamine + Diphosphate + L-Glutamate <=> L-Glutamine + 5-Phospho-alpha-D-ribose 1-diphosphate + H2O (R01072, EC 2.4.2.14). Catalysed by amidophosphoribosyltransferase: purF (MMAD_46990).
* (S)-1-Pyrroline-5-carboxylate <=> L-Glutamate. (S)-1-Pyrroline-5-carboxylate + NAD+ + 2 H2O <=> L-Glutamate + NADH + H+ (R00707, EC 1.2.1.88). Catalysed by 1-pyrroline-5-carboxylate dehydrogenase: pruA (MMAD_41820).
* (S)-1-Pyrroline-5-carboxylate <=> L-Glutamate. (S)-1-Pyrroline-5-carboxylate + NADP+ + 2 H2O <=> L-Glutamate + NADPH + H+ (R00708, EC 1.2.1.88). Catalysed by 1-pyrroline-5-carboxylate dehydrogenase: pruA.
* L-Alanine <=> Pyruvate. L-Alanine + 2-Oxoglutarate <=> Pyruvate + L-Glutamate (R00258, EC 2.6.1.2). Catalysed by alanine-synthesizing transaminase: MMAD_06800.
* Pyruvate => L-Alanine. L-Alanine + NAD+ + H2O <=> Pyruvate + Ammonia + NADH + H+ (R00396, EC 1.4.1.1). Catalysed by alanine dehydrogenase: ald (MMAD_22870).
* L-Aspartate => Oxaloacetate. L-Aspartate + H2O + Oxygen <=> Oxaloacetate + Ammonia + Hydrogen peroxide (R00357, EC 1.4.3.16). Catalysed by L-aspartate oxidase: nadB (MMAD_26910).
* L-Asparagine => L-Aspartate. L-Asparagine + H2O <=> L-Aspartate + Ammonia (R00485, EC 3.5.1.1). Catalysed by L-asparaginase: ansA (MMAD_26670), MMAD_33230.
* L-Aspartate <=> L-Asparagine. ATP + L-Aspartate + L-Glutamine + H2O <=> AMP + Diphosphate + L-Asparagine + L-Glutamate (R00578, EC 6.3.5.4). Catalysed by asparagine synthase (glutamine-hydrolysing): asnB_1 (MMAD_03310), asnB_2 (MMAD_21420), asnB_3 (MMAD_31870), asnB_4 (MMAD_34650).
* L-Aspartate => N6-(1,2-Dicarboxyethyl)-AMP. GTP + IMP + L-Aspartate <=> GDP + Orthophosphate + N6-(1,2-Dicarboxyethyl)-AMP (R01135, EC 6.3.4.4). Catalysed by adenylosuccinate synthase: purA (MMAD_07250).
* N6-(1,2-Dicarboxyethyl)-AMP => Fumarate. N6-(1,2-Dicarboxyethyl)-AMP <=> Fumarate + AMP (R01083, EC 4.3.2.2). Catalysed by adenylosuccinate lyase: purB (MMAD_47170).
* L-Aspartate => N-Carbamoyl-L-aspartate. Carbamoyl phosphate + L-Aspartate <=> Orthophosphate + N-Carbamoyl-L-aspartate (R01397, EC 2.1.3.2). Catalysed by aspartate carbamoyltransferase catalytic subunit: pyrB (MMAD_25510).
* L-Aspartate => N-(L-Arginino)succinate. ATP + L-Citrulline + L-Aspartate <=> AMP + Diphosphate + N-(L-Arginino)succinate (R01954, EC 6.3.4.5). Catalysed by argininosuccinate synthase: argG (MMAD_32660).
* N-(L-Arginino)succinate => Fumarate. N-(L-Arginino)succinate <=> Fumarate + L-Arginine (R01086, EC 4.3.2.1). Catalysed by argininosuccinate lyase: argH (MMAD_32650).

Compounds on the reference map, across all species:
Ammonia; Pyruvate; L-Glutamate; 2-Oxoglutarate; Oxaloacetate; L-Alanine; Succinate; L-Aspartate; L-Glutamine; Fumarate; L-Asparagine; Citrate; Carbamoyl phosphate; Succinate semialdehyde; 4-Aminobutanoate; D-Glucosamine 6-phosphate; D-Aspartate; N-Carbamoyl-L-aspartate; 2-Oxoglutaramate; N-Acetyl-L-aspartate; 2-Oxosuccinamate; 5-Phosphoribosylamine; N-(L-Arginino)succinate; N6-(1,2-Dicarboxyethyl)-AMP; (S)-1-Pyrroline-5-carboxylate; N-Acetylaspartylglutamate; beta-Citryl-L-glutamate; N-Acetylaspartylglutamylglutamate

Modules complete in this genome:
* GABA (gamma-Aminobutyrate) shunt (M00027)

Related pathways:
* Glycolysis / Gluconeogenesis; Citrate cycle (TCA cycle); Arginine biosynthesis; Purine metabolism; Pyrimidine metabolism; Glycine, serine and threonine metabolism; Monobactam biosynthesis; Lysine biosynthesis; Arginine and proline metabolism; Histidine metabolism; beta-Alanine metabolism; Cyanoamino acid metabolism; D-Amino acid metabolism; Glutathione metabolism; Amino sugar and nucleotide sugar metabolism; Pyruvate metabolism; Glyoxylate and dicarboxylate metabolism; Butanoate metabolism; C5-Branched dibasic acid metabolism; Nicotinate and nicotinamide metabolism; Pantothenate and CoA biosynthesis; Porphyrin metabolism; Nitrogen metabolism
